Organism: Oryza sativa Japonica Group
Source: MapMan bin assignment (MapMan store resource 541)

Genes assigned to this bin (1):
- LOC4348965 (DNA ligase 1)

MapMan bin: DNA damage response > base excision repair (BER) > DNA ligase (LIG1)
Identifier: 14.5.5
Parent bin: DNA damage response > base excision repair (BER)
